Ubiquinone biosynthesis in Drosophila mojavensis

Class: Cofactor biosynthesis. Proteins placed by automatic annotation (unreviewed entries).

Member: 2-methoxy-6-polyprenyl-1,4-benzoquinol methylase (EC 2.1.1.201). Genes: Dmoj\GI16372 (Dmoj_GI16372, B4L6H3)
  a 2-methoxy-6-(all-trans-polyprenyl)benzene-1,4-diol + S-adenosyl-L-methionine = a 5-methoxy-2-methyl-3-(all-trans-polyprenyl)benzene-1,4-diol + S-adenosyl-L-homocysteine + H(+) [RHEA:28286]
Member: 3-demethylubiquinol 3-O-methyltransferase (EC 2.1.1.64); polyprenyldihydroxybenzoate methyltransferase (EC 2.1.1.114). Genes: Dmoj\GI14517 (Dmoj_GI14517, B4KIL8)
  a 3-demethylubiquinol + S-adenosyl-L-methionine = a ubiquinol + S-adenosyl-L-homocysteine + H(+) [RHEA:44380]
  a 3-demethylubiquinone + S-adenosyl-L-methionine = a ubiquinone + S-adenosyl-L-homocysteine [RHEA:81215]
  a 3,4-dihydroxy-5-(all-trans-polyprenyl)benzoate + S-adenosyl-L-methionine = a 4-hydroxy-3-methoxy-5-(all-trans-polyprenyl)benzoate + S-adenosyl-L-homocysteine + H(+) [RHEA:44452]
Member: 4-hydroxybenzoate polyprenyltransferase (EC 2.5.1.39). Genes: Dmoj\GI22751 (Dmoj_GI22751, B4K8T3)
  an all-trans-polyprenyl diphosphate + 4-hydroxybenzoate = a 4-hydroxy-3-(all-trans-polyprenyl)benzoate + diphosphate [RHEA:44504]
  all-trans-decaprenyl diphosphate + 4-hydroxybenzoate = 4-hydroxy-3-(all-trans-decaprenyl)benzoate + diphosphate [RHEA:44564]
  all-trans-nonaprenyl diphosphate + 4-hydroxybenzoate = 4-hydroxy-3-(all-trans-nonaprenyl)benzoate + diphosphate [RHEA:17709]
Member: 3-demethoxyubiquinol 3-hydroxylase (EC 1.14.99.60). Genes: Dmoj\GI21648 (Dmoj_GI21648, B4L522)
  a 5-methoxy-2-methyl-3-(all-trans-polyprenyl)benzene-1,4-diol + AH2 + O2 = a 3-demethylubiquinol + A + H2O [RHEA:50908]
Member: 2-methoxy-6-polyprenylphenol 4-hydroxylase (EC 1.14.15.46); 4-hydroxy-3-polyprenylbenzoate 5-hydroxylase (EC 1.14.15.45). Genes: Dmoj\GI21908 (Dmoj_GI21908, B4KF33)
  a 2-methoxy-6-(all-trans-polyprenyl)phenol + 2 reduced [2Fe-2S]-[ferredoxin] + O2 + 2 H(+) = a 2-methoxy-6-(all-trans-polyprenyl)benzene-1,4-diol + 2 oxidized [2Fe-2S]-[ferredoxin] + H2O [RHEA:81183]
  a 4-hydroxy-3-(all-trans-polyprenyl)benzoate + 2 reduced [2Fe-2S]-[ferredoxin] + O2 + 2 H(+) = a 3,4-dihydroxy-5-(all-trans-polyprenyl)benzoate + 2 oxidized [2Fe-2S]-[ferredoxin] + H2O [RHEA:81195]
Other members. Genes: Dmoj\GI20385 (Dmoj_GI20385, B4KQ52)
